Dopamine biosynthesis in Sylvietta virens

Class: Catecholamine biosynthesis. Proteins placed by automatic annotation (unreviewed entries).

Other members. Genes: Th_1 (SYLVIR_R07773, A0A7L0L5U1)
